UDP-alpha-D-glucuronate biosynthesis in Novosphingobium ginsenosidimutans

Class: Nucleotide-sugar biosynthesis. Proteins placed by automatic annotation (unreviewed entries).

Sub-pathway: UDP-alpha-D-glucuronate from UDP-alpha-D-glucose
Step 1 of 1: UDP-glucose 6-dehydrogenase (EC 1.1.1.22). Genes: FRF71_08940 (A0A5B8S3Y7)
  UDP-alpha-D-glucose + 2 NAD(+) + H2O = UDP-alpha-D-glucuronate + 2 NADH + 3 H(+) [RHEA:23596]
